A KEGG organism pathway
Organism: Candidatus Thiocaldithrix dubininis (Prokaryotes > Bacteria > other Gammaproteobacteria > Thiocaldithrix)
Derived from the reference map by orthology, which does not show that the pathway is active here.

[Reaction sequence 1]
(1) UMP <=> UDP. ATP + UMP <=> ADP + UDP (R00158, EC 2.7.4.22). Catalysed by uridylate kinase: pyrH (QJT80_06245).
(2) UDP <=> UTP. ATP + UDP <=> ADP + UTP (R00156, EC 2.7.4.6). Catalysed by nucleoside-diphosphate kinase: ndk (QJT80_07050).
(3) UTP => CTP. ATP + UTP + Ammonia <=> ADP + Orthophosphate + CTP (R00571, EC 6.3.4.2). Catalysed by CTP synthase: QJT80_04270. Alternatively: ATP + UTP + L-Glutamine + H2O <=> ADP + Orthophosphate + CTP + L-Glutamate (R00573, EC 6.3.4.2). Catalysed by CTP synthase: QJT80_04270.
(4) CTP <=> CDP. ATP + CDP <=> ADP + CTP (R00570, EC 2.7.4.6). Catalysed by nucleoside-diphosphate kinase: ndk.

[Reaction sequence 2]
(1) L-Glutamine => Carbamoyl phosphate. 2 ATP + L-Glutamine + HCO3- + H2O <=> 2 ADP + Orthophosphate + L-Glutamate + Carbamoyl phosphate (R00575, EC 6.3.5.5). Catalysed by carbamoyl-phosphate synthase large subunit: carB (QJT80_10190); carbamoyl-phosphate synthase small subunit: carA (QJT80_10195).
(2) Carbamoyl phosphate => N-Carbamoyl-L-aspartate. Carbamoyl phosphate + L-Aspartate <=> Orthophosphate + N-Carbamoyl-L-aspartate (R01397, EC 2.1.3.2). Catalysed by aspartate carbamoyltransferase catalytic subunit: QJT80_12895.
(3) N-Carbamoyl-L-aspartate <=> (S)-Dihydroorotate. (S)-Dihydroorotate + H2O <=> N-Carbamoyl-L-aspartate (R01993, EC 3.5.2.3). Catalysed by dihydroorotase: QJT80_04465, QJT80_12890.
(4) (S)-Dihydroorotate <=> Orotate. (S)-Dihydroorotate + Quinone <=> Orotate + Hydroquinone (R01868, EC 1.3.5.2). Catalysed by dihydroorotate dehydrogenase: QJT80_09390.
(5) Orotate + 5-Phospho-alpha-D-ribose 1-diphosphate <=> Orotidine 5'-phosphate. Orotidine 5'-phosphate + Diphosphate <=> Orotate + 5-Phospho-alpha-D-ribose 1-diphosphate (R01870, EC 2.4.2.10). Catalysed by orotate phosphoribosyltransferase: pyrE (QJT80_09210).
(6) Orotidine 5'-phosphate => UMP. Orotidine 5'-phosphate <=> UMP + CO2 (R00965, EC 4.1.1.23). Catalysed by orotidine-5'-phosphate decarboxylase: pyrF (QJT80_08425).

[Reaction sequence 3]
(1) UDP => dUDP. dUDP + Thioredoxin disulfide + H2O <=> Thioredoxin + UDP (R02018, EC 1.17.4.1). Catalysed by ribonucleoside-diphosphate reductase alpha chain: QJT80_15080.
(2) dUDP <=> dUTP. ATP + dUDP <=> ADP + dUTP (R02331, EC 2.7.4.6). Catalysed by nucleoside-diphosphate kinase: ndk.
(3) dUTP => dUMP. dUTP + H2O <=> dUMP + Diphosphate (R02100, EC 3.6.1.23). Catalysed by dUTP diphosphatase: dut (QJT80_08355).
(4) dUMP => dTMP. dUMP + 5,10-Methylenetetrahydrofolate <=> Dihydrofolate + dTMP (R02101, EC 2.1.1.45). Catalysed by thymidylate synthase: QJT80_04080.
(5) dTMP => dTDP. ATP + dTMP <=> ADP + dTDP (R02094, EC 2.7.4.9). Catalysed by dTMP kinase: tmk (QJT80_06995).
(6) dTDP <=> dTTP. ATP + dTDP <=> ADP + dTTP (R02093, EC 2.7.4.6). Catalysed by nucleoside-diphosphate kinase: ndk.

[Reaction sequence 4]
(1) ADP => dADP. dADP + Thioredoxin disulfide + H2O <=> Thioredoxin + ADP (R02017, EC 1.17.4.1). Catalysed by ribonucleoside-diphosphate reductase alpha chain: QJT80_15080.
(2) dADP => dATP. ATP + dADP <=> ADP + dATP (R01137, EC 2.7.4.6). Catalysed by nucleoside-diphosphate kinase: ndk.
(3) New starting compound: GDP => dGDP. dGDP + Thioredoxin disulfide + H2O <=> GDP + Thioredoxin (R02019, EC 1.17.4.1). Catalysed by ribonucleoside-diphosphate reductase alpha chain: QJT80_15080.
(4) dGDP => dGTP. ATP + dGDP <=> ADP + dGTP (R01857, EC 2.7.4.6). Catalysed by nucleoside-diphosphate kinase: ndk.
(5) New starting compound: CDP => dCDP. dCDP + Thioredoxin disulfide + H2O <=> Thioredoxin + CDP (R02024, EC 1.17.4.1). Catalysed by ribonucleoside-diphosphate reductase alpha chain: QJT80_15080.
(6) dCDP <=> dCTP. ATP + dCDP <=> ADP + dCTP (R02326, EC 2.7.4.6). Catalysed by nucleoside-diphosphate kinase: ndk.
(7) New starting compound: UDP => dUDP. Reaction R02018 (QJT80_15080), as in step 1 of reaction sequence 3.
(8) dUDP <=> dUTP. Reaction R02331 (ndk), as in step 2 of reaction sequence 3.

[Further reactions]
- Uracil => UMP. UMP + Diphosphate <=> Uracil + 5-Phospho-alpha-D-ribose 1-diphosphate (R00966, EC 2.4.2.9). Catalysed by pyrimidine operon attenuation protein / uracil phosphoribosyltransferase: pyrR (QJT80_12900).
- UMP => Uridine. UMP + H2O <=> Uridine + Orthophosphate (R00963, EC 3.1.3.5). Catalysed by 5'/3'-nucleotidase: surE (QJT80_03020).
- Uridine <=> Uracil. Uridine + Orthophosphate <=> Uracil + alpha-D-Ribose 1-phosphate (R01876, EC 2.4.2.2). Catalysed by purine/pyrimidine-nucleoside phosphorylase: QJT80_08500.
- dUMP => dUDP. ATP + dUMP <=> ADP + dUDP (R02098, EC 2.7.4.9). Catalysed by dTMP kinase: tmk.
- dUMP => Deoxyuridine. dUMP + H2O <=> Deoxyuridine + Orthophosphate (R02102, EC 3.1.3.5). Catalysed by 5'/3'-nucleotidase: surE.
- dTMP => Thymidine. dTMP + H2O <=> Thymidine + Orthophosphate (R01569, EC 3.1.3.5). Catalysed by 5'/3'-nucleotidase: surE.
- Thymidine <=> Thymine + 2-Deoxy-D-ribose 1-phosphate. Thymidine + Orthophosphate <=> Thymine + 2-Deoxy-D-ribose 1-phosphate (R01570, EC 2.4.2.2). Catalysed by purine/pyrimidine-nucleoside phosphorylase: QJT80_08500.
- dTTP => dTMP. dTTP + H2O <=> dTMP + Diphosphate (R11323, EC 3.6.1.9, 3.6.1.-). Catalysed by nucleoside triphosphate diphosphatase: mazG (QJT80_02420); nucleoside triphosphate pyrophosphatase: QJT80_08530.
- UTP => UMP. UTP + H2O <=> UMP + Diphosphate (R00662, EC 3.6.1.9, 3.6.1.-). Catalysed by nucleoside triphosphate diphosphatase: mazG; nucleoside triphosphate pyrophosphatase: QJT80_08530.
- CTP => CMP. CTP + H2O <=> CMP + Diphosphate (R00515, EC 3.6.1.9, 3.6.1.-). Catalysed by nucleoside triphosphate diphosphatase: mazG; nucleoside triphosphate pyrophosphatase: QJT80_08530.
- Cytosine <=> Cytidine. Cytidine + Orthophosphate <=> Cytosine + alpha-D-Ribose 1-phosphate (R02296, EC 2.4.2.2). Catalysed by purine/pyrimidine-nucleoside phosphorylase: QJT80_08500.
- CMP => Cytidine. CMP + H2O <=> Cytidine + Orthophosphate (R00511, EC 3.1.3.5). Catalysed by 5'/3'-nucleotidase: surE.
- CMP <=> CDP. ATP + CMP <=> ADP + CDP (R00512, EC 2.7.4.25). Catalysed by CMP/dCMP kinase: cmk (QJT80_08445).
- dCMP => Deoxycytidine. dCMP + H2O <=> Deoxycytidine + Orthophosphate (R01664, EC 3.1.3.5). Catalysed by 5'/3'-nucleotidase: surE.
- dCMP <=> dCDP. ATP + dCMP <=> ADP + dCDP (R01665, EC 2.7.4.25). Catalysed by CMP/dCMP kinase: cmk.
- 2'-Deoxy-5-hydroxymethylcytidine-5'-diphosphate => 2'-Deoxy-5-hydroxymethylcytidine-5'-triphosphate. 2'-Deoxy-5-hydroxymethylcytidine-5'-diphosphate + ATP <=> 2'-Deoxy-5-hydroxymethylcytidine-5'-triphosphate + ADP (R00139, EC 2.7.4.6). Catalysed by nucleoside-diphosphate kinase: ndk.
- 3'-UMP => Uridine. 3'-UMP + H2O <=> Uridine + Orthophosphate (R01877, EC 3.1.3.6). Catalysed by 5'/3'-nucleotidase: surE.
- 3'-CMP => Cytidine. 3'-CMP + H2O <=> Cytidine + Orthophosphate (R02370, EC 3.1.3.6). Catalysed by 5'/3'-nucleotidase: surE.

This pathway is Pyrimidine metabolism - Candidatus Thiocaldithrix dubininis.
KEGG pathway tdu00240
Class: Metabolism > Nucleotide metabolism

[Modules complete in this genome]
- Pyrimidine ribonucleotide biosynthesis, UMP => UDP/UTP,CDP/CTP (M00052)
